cyanide degradation

Organism: Marchantia polymorpha
Source: MpolymorphaCyc enzyme list, placed on PMN pathways by enzyme name (computationally predicted pathway/genome database)

Steps:
1. L-cysteine + hydrogen cyanide => hydrogen sulfide + 3-cyano-L-alanine + H+ (EC 4.4.1.9; L-3-CYANOALANINE-SYNTHASE-RXN)
   enzyme: beta-cyanoalanine synthase, encoded by Mapoly0004s0307

Genes (1): Mapoly0004s0307

Identifier: P401-PWY
Pathway class: Degradation/Utilization/Assimilation - Other
Linked pathways: 3-cyano-L-alanine -> cyanide detoxification I; hydrogen cyanide -> ethylene biosynthesis I (plants)
Evidence in the reference record: experimental
References: PMID 10889265, 16593463, 5784950

Summary (from the reference record of this pathway):
General background: Cyanide is a byproduct of the biosynthesis of the plant hormone ethylene. The oxidation of the immediate precursor of ethylene, i.e. 1-aminocyclopropane-1-carboxylic acid produces cyanide which is converted to β-cyanoalanine [PMID 16593463] which is channeled towards asparagine biosynthesis (see cyanide detoxification I). β-cyanoalanine has also been found to be an effective defense molecule against a variety of predators [PMID 5784950]. About the pathway: Because of the catalytic activity of β-cyanoalanine synthase cyanide does not accumulate in plants but is metabolized and directed towards the formation of L-asparagine. The enzyme catalyzing the formation of the non-protein amino acid beta-cyanoalanine from cysteine and cyanide, i.e. β-cyanoalanine synthase has been partially purified and characterized in spinach and <Arabidopsis thaliana [PMID 10889265].
